Pyridoxine 5'-phosphate biosynthesis in Bradyrhizobium huanghuaihaiense

Class: Cofactor biosynthesis. Proteins placed by automatic annotation (unreviewed entries).

Sub-pathway: pyridoxine 5'-phosphate from D-erythrose 4-phosphate
Step 4 of 5: 4-hydroxythreonine-4-phosphate dehydrogenase (EC 1.1.1.262). Genes: pdxA (IQ16_04444, A0A562RFS7)
  4-(phosphooxy)-L-threonine + NAD(+) = 3-amino-2-oxopropyl phosphate + CO2 + NADH [RHEA:32275]
Step 5 of 5: pyridoxine 5'-phosphate synthase (EC 2.6.99.2). Genes: pdxJ (IQ16_07915, A0A562QS61)
  3-amino-2-oxopropyl phosphate + 1-deoxy-D-xylulose 5-phosphate = pyridoxine 5'-phosphate + phosphate + 2 H2O + H(+) [RHEA:15265]
